Organism: Oryza alta
Source: MapMan bin assignment (PLAZA 5.0)

Genes assigned to this bin (2):
- GWHGAZTO052112
- GWHGAZTO098536

MapMan bin: RNA biosynthesis > RNA polymerase II-dependent transcription > transcription termination > helicase (SEN1)
Identifier: 15.3.6.1
Parent bin: RNA biosynthesis > RNA polymerase II-dependent transcription > transcription termination
